L-isoleucine biosynthesis in Cronobacter sakazakii ATCC BAA-894

Class: Amino-acid biosynthesis. Proteins placed by automatic annotation (unreviewed entries).

Sub-pathway: 2-oxobutanoate from L-threonine
Step 1 of 1: threonine ammonia-lyase (EC 4.3.1.19). Genes: ilvA (ESA_03784, A7MQH4)
  L-threonine = 2-oxobutanoate + NH4(+) [RHEA:22108]

Sub-pathway: L-isoleucine from 2-oxobutanoate
Step 1 of 4: acetolactate synthase (EC 2.2.1.6). Genes: ESA_03260 (A7MIC3), ESA_03261 (A7MIC8), ESA_03788 (A7ML97)
  2 pyruvate + H(+) = (2S)-2-acetolactate + CO2 [RHEA:25249]
Step 3 of 4: dihydroxy-acid dehydratase (EC 4.2.1.9). Genes: ilvD (ESA_03785, A7ML98)
  (2R)-2,3-dihydroxy-3-methylbutanoate = 3-methyl-2-oxobutanoate + H2O [RHEA:24809]
  (2R,3R)-2,3-dihydroxy-3-methylpentanoate = (S)-3-methyl-2-oxopentanoate + H2O [RHEA:27694]
Step 4 of 4: branched-chain-amino-acid transaminase (EC 2.6.1.42). Genes: ilvE (ESA_03786, A7ML99)
  L-isoleucine + 2-oxoglutarate = (S)-3-methyl-2-oxopentanoate + L-glutamate [RHEA:24801]
  L-valine + 2-oxoglutarate = 3-methyl-2-oxobutanoate + L-glutamate [RHEA:24813]
  L-leucine + 2-oxoglutarate = 4-methyl-2-oxopentanoate + L-glutamate [RHEA:18321]
